Fatty acids biosynthesis in Aliiroseovarius crassostreae S044

Genome GCF_025137635.1 (Alphaproteobacteria); 14 of 15 orthologous groups present.

- AccA, Acetyl-CoA carboxylase alpha subunit (COG0825; EC 6.4.1.2): K3J57_RS12145 (WP_259792081.1, 321 aa)
  hydrogencarbonate + acetyl-CoA + ATP = malonyl-CoA + ADP + phosphate + H(+)
- AccB, Biotin carboxyl carrier protein (COG0511): K3J57_RS04095 (WP_055189109.1, 165 aa), K3J57_RS05225 (WP_259777077.1, 455 aa)
- AccD, Acetyl-CoA carboxylase beta subunit (COG0777; EC 6.4.1.2): K3J57_RS11965 (WP_259792029.1, 320 aa)
  hydrogencarbonate + acetyl-CoA + ATP = malonyl-CoA + ADP + phosphate + H(+)
- FabD, Malonyl CoA-acyl carrier protein transacylase (COG0331; EC 2.3.1.39): K3J57_RS03565 (WP_259797132.1, 347 aa), K3J57_RS05095 (WP_259774806.1, 313 aa)
  holo-[ACP] + malonyl-CoA = malonyl-[ACP] + CoA
- FabH, 3-oxoacyl-[acyl-carrier-protein] synthase III (COG0332; EC 2.3.1.41;EC 2.3.1.180): K3J57_RS04685 (WP_055189177.1, 324 aa), K3J57_RS14925 (WP_259796549.1, 375 aa)
  a fatty acyl-[ACP] + malonyl-[ACP] + H(+) = a 3-oxoacyl-[ACP] + holo-[ACP] + CO2; malonyl-[ACP] + acetyl-CoA + H(+) = 3-oxobutanoyl-[ACP] + CO2 + CoA
- FabG, 3-oxoacyl-[acyl-carrier-protein] reductase (COG1028; EC 1.1.1.100): K3J57_RS01500 (WP_259796785.1, 244 aa), K3J57_RS01760 (WP_259773927.1, 265 aa), K3J57_RS03085 (WP_259797046.1, 246 aa), K3J57_RS05100 (WP_173487265.1, 245 aa), K3J57_RS06405 (WP_259797583.1, 261 aa), K3J57_RS06520 (WP_259797593.1, 254 aa), K3J57_RS07225 (WP_173487029.1, 255 aa), K3J57_RS08330 (WP_259795381.1, 259 aa), K3J57_RS09420 (WP_259795551.1, 236 aa), K3J57_RS11510 (WP_055190577.1, 240 aa), K3J57_RS11660 (WP_259773151.1, 275 aa), K3J57_RS14695 (WP_259785546.1, 263 aa)
  a (3R)-hydroxyacyl-[ACP] + NADP(+) = a 3-oxoacyl-[ACP] + NADPH + H(+)
- FabA, 3-hydroxymyristoyl/3-hydroxydecanoyl-[acyl carrier protein] dehydratase (COG0764; EC 4.2.1.59): K3J57_RS06840 (WP_259797631.1, 156 aa), K3J57_RS11035 (WP_173485582.1, 169 aa)
  a (3R)-hydroxyacyl-[ACP] = a (2E)-enoyl-[ACP] + H2O
- FabI, Enoyl-[acyl-carrier-protein] reductase (COG0623; EC 1.3.1.9): K3J57_RS07535 (WP_055192550.1, 272 aa), K3J57_RS11045 (WP_173484976.1, 262 aa)
  a 2,3-saturated acyl-[ACP] + NAD(+) = a (2E)-enoyl-[ACP] + NADH + H(+)
- FabB, 3-oxoacyl-[acyl-carrier-protein] synthase (COG0304; EC 2.3.1.41): K3J57_RS05110 (WP_259797356.1, 420 aa), K3J57_RS05775 (WP_259797468.1, 403 aa), K3J57_RS11040 (WP_259791802.1, 409 aa), K3J57_RS15325 (WP_259797948.1, 414 aa), K3J57_RS15330 (WP_259797951.1, 292 aa)
  a fatty acyl-[ACP] + malonyl-[ACP] + H(+) = a 3-oxoacyl-[ACP] + holo-[ACP] + CO2
- PaaJ, Acetyl-CoA acetyltransferase (COG0183; EC 2.3.1.9): K3J57_RS03715 (WP_259786382.1, 402 aa), K3J57_RS04115 (WP_259797219.1, 385 aa), K3J57_RS06955 (WP_311196503.1, 400 aa), K3J57_RS11515 (WP_259773127.1, 392 aa), K3J57_RS11680 (WP_259796020.1, 391 aa), K3J57_RS13220 (WP_259776051.1, 392 aa)
  2 acetyl-CoA = acetoacetyl-CoA + CoA
- FadB, 3-hydroxyacyl-CoA dehydrogenase (COG1250; EC 1.1.1.35): K3J57_RS03710 (WP_259797176.1, 734 aa), K3J57_RS04190 (WP_259794154.1, 697 aa), K3J57_RS06515 (WP_259797592.1, 474 aa), K3J57_RS08305 (WP_259795379.1, 481 aa), K3J57_RS10615 (WP_259791624.1, 291 aa)
  a (3S)-3-hydroxyacyl-CoA + NAD(+) = a 3-oxoacyl-CoA + NADH + H(+)
- CaiD, Enoyl-CoA hydratase/carnithine racemase (COG1024; EC 4.2.1.17;EC 4.2.1.149): K3J57_RS03710 (WP_259797176.1, 734 aa), K3J57_RS04190 (WP_259794154.1, 697 aa), K3J57_RS07030 (WP_259786880.1, 266 aa), K3J57_RS08475 (WP_259795393.1, 261 aa), K3J57_RS08780 (WP_259795444.1, 264 aa), K3J57_RS09045 (WP_259783793.1, 258 aa), K3J57_RS09220 (WP_259790926.1, 342 aa), K3J57_RS12990 (WP_259796219.1, 266 aa), K3J57_RS13400 (WP_259796298.1, 204 aa), K3J57_RS14555 (WP_055187508.1, 257 aa), K3J57_RS14765 (WP_259792865.1, 267 aa), K3J57_RS15115 (WP_055187337.1, 258 aa)
  (1) a 4-saturated-(3S)-3-hydroxyacyl-CoA = a (3E)-enoyl-CoA + H2O. (2) a (3S)-3-hydroxyacyl-CoA = a (2E)-enoyl-CoA + H2O; (R)-carnitinyl-CoA = crotonobetainyl-CoA + H2O
- CaiA, Acyl-CoA dehydrogenase (COG1960; EC 1.3.99.-): K3J57_RS00455 (WP_259793272.1, 385 aa), K3J57_RS00820 (WP_259796722.1, 573 aa), K3J57_RS01055 (WP_259786050.1, 548 aa), K3J57_RS03730 (WP_259794091.1, 591 aa), K3J57_RS08505 (WP_055191550.1, 386 aa), K3J57_RS09215 (WP_259795513.1, 383 aa), K3J57_RS10625 (WP_259791632.1, 404 aa), K3J57_RS12700 (WP_259796184.1, 381 aa), K3J57_RS14745 (WP_259796499.1, 386 aa), K3J57_RS15320 (WP_259797947.1, 393 aa)
- AcpP, Acyl carrier protein (COG0236): K3J57_RS05105 (WP_055192641.1, 77 aa), K3J57_RS05770 (WP_259794396.1, 87 aa), K3J57_RS15310 (WP_259775081.1, 83 aa)
Not found in this genome: AccC (COG0439)
